Lipid IV(A) biosynthesis in Neolewinella aquimaris

Class: Glycolipid biosynthesis. Proteins placed by automatic annotation (unreviewed entries).

Sub-pathway: lipid IV(A) from (3R)-3-hydroxytetradecanoyl-[acyl-carrier-protein] and UDP-N-acetyl-alpha-D-glucosamine
Step 2 of 6: UDP-3-O-acyl-N-acetylglucosamine deacetylase (EC 3.5.1.108); 3-hydroxyacyl-[acyl-carrier-protein] dehydratase (EC 4.2.1.59). Genes: lpxC (GGR28_000312, A0A840DXJ2)
  a UDP-3-O-[(3R)-3-hydroxyacyl]-N-acetyl-alpha-D-glucosamine + H2O = a UDP-3-O-[(3R)-3-hydroxyacyl]-alpha-D-glucosamine + acetate [RHEA:67816]
  a (3R)-hydroxyacyl-[ACP] = a (2E)-enoyl-[ACP] + H2O [RHEA:13097]
Step 6 of 6: tetraacyldisaccharide 4'-kinase (EC 2.7.1.130). Genes: lpxK (GGR28_002616, A0A840EDW1)
  a lipid A disaccharide + ATP = a lipid IVA + ADP + H(+) [RHEA:67840]
